Pathway: Galactose metabolism - Sphingomonas abietis
KEGG pathway sabi00052
Organism: Sphingomonas abietis (Prokaryotes > Bacteria > Alphaproteobacteria > Sphingomonas)
Projected from a reference pathway through KEGG orthologs, so not all of it need apply to this organism.
Class: Metabolism > Carbohydrate metabolism

## Galactose degradation, Leloir pathway, galactose => alpha-D-glucose-1P (module M00632, partly present)
Step 1: D-Galactose <=> alpha-D-Galactose (R10619, EC 5.1.3.3). Catalysed by aldose 1-epimerase: PBT88_03605, PBT88_17255.
Step 2: alpha-D-Galactose => alpha-D-Galactose 1-phosphate. Reaction R01092. No gene is listed for this step.
Step 3: alpha-D-Galactose 1-phosphate + UDP-glucose <=> UDP-alpha-D-galactose + D-Glucose 1-phosphate. Reaction R00955. No gene is listed for this step.
Step 4: UDP-alpha-D-galactose <=> UDP-glucose. UDP-glucose <=> UDP-alpha-D-galactose (R00291, EC 5.1.3.2). Catalysed by UDP-glucose 4-epimerase: galE (PBT88_11645).

## Further reactions
- 2-Dehydro-3-deoxy-D-galactonate => 2-Dehydro-3-deoxy-6-phospho-D-galactonate. ATP + 2-Dehydro-3-deoxy-D-galactonate <=> ADP + 2-Dehydro-3-deoxy-6-phospho-D-galactonate (R03387, EC 2.7.1.58). Catalysed by 2-dehydro-3-deoxygalactonokinase: PBT88_03990.
- 2-Dehydro-3-deoxy-6-phospho-D-galactonate => D-Glyceraldehyde 3-phosphate. 2-Dehydro-3-deoxy-6-phospho-D-galactonate <=> Pyruvate + D-Glyceraldehyde 3-phosphate (R01064, EC 4.1.2.21). Catalysed by 2-dehydro-3-deoxyphosphogalactonate aldolase: PBT88_03995.
- D-Galactose => D-Galactono-1,4-lactone. D-Galactose + NAD+ <=> D-Galactono-1,4-lactone + NADH + H+ (R01094, EC 1.1.1.48). Catalysed by D-galactose 1-dehydrogenase: PBT88_03585.
- D-Galactose => D-Galactono-1,4-lactone. D-Galactose + NADP+ <=> D-Galactono-1,4-lactone + NADPH + H+ (R01097, EC 1.1.1.48). Catalysed by D-galactose 1-dehydrogenase: PBT88_03585.
- alpha-D-Glucose <=> alpha-D-Glucose 6-phosphate. ATP + alpha-D-Glucose <=> ADP + alpha-D-Glucose 6-phosphate (R01786, EC 2.7.1.2). Catalysed by glucokinase: glk (PBT88_03235).
- alpha-D-Galactosyl-(1->3)-1D-myo-inositol <=> D-Galactose + myo-Inositol. alpha-D-Galactosyl-(1->3)-1D-myo-inositol + H2O <=> myo-Inositol + D-Galactose (R01194, EC 3.2.1.22). Catalysed by alpha-galactosidase: PBT88_09045.
- Raffinose => Sucrose. Raffinose + H2O <=> D-Galactose + Sucrose (R01103, EC 3.2.1.22). Catalysed by alpha-galactosidase: PBT88_09045.
- Sucrose => D-Glucose + D-Fructose. Sucrose + H2O <=> D-Fructose + D-Glucose (R00801, EC 3.2.1.20). Catalysed by alpha-glucosidase: PBT88_00480, PBT88_10780, PBT88_13890.
- Melibiose => D-Galactose + D-Glucose. Melibiose + H2O <=> D-Galactose + D-Glucose (R01101, EC 3.2.1.22). Catalysed by alpha-galactosidase: PBT88_09045.
- Stachyose => D-Galactose + Raffinose. Stachyose + H2O <=> Raffinose + D-Galactose (R03634, EC 3.2.1.22). Catalysed by alpha-galactosidase: PBT88_09045.
- D-Gal alpha 1->6D-Gal alpha 1->6D-Glucose => Melibiose + D-Galactose. D-Gal alpha 1->6D-Gal alpha 1->6D-Glucose + H2O <=> D-Galactose + Melibiose (R05549, EC 3.2.1.22). Catalysed by alpha-galactosidase: PBT88_09045.
- D-Glucose 1-phosphate <=> UDP-glucose. UTP + D-Glucose 1-phosphate <=> Diphosphate + UDP-glucose (R00289, EC 2.7.7.9). Catalysed by UTP--glucose-1-phosphate uridylyltransferase: galU (PBT88_00135).
- 3-beta-D-Galactosyl-sn-glycerol <=> Glycerol + D-Galactose. 3-beta-D-Galactosyl-sn-glycerol + H2O <=> D-Galactose + Glycerol (R01104, EC 3.2.1.22). Catalysed by alpha-galactosidase: PBT88_09045.
- Epimelibiose <=> D-Mannose + D-Galactose. Epimelibiose + H2O <=> D-Mannose + D-Galactose (R01329, EC 3.2.1.22). Catalysed by alpha-galactosidase: PBT88_09045.
- Melibiitol <=> D-Sorbitol + D-Galactose. Melibiitol + H2O <=> D-Sorbitol + D-Galactose (R02926, EC 3.2.1.22). Catalysed by alpha-galactosidase: PBT88_09045.
